MapMan bin: External stimuli response > light > red/far red light > phytochrome photoreceptor (PHY)
Species: Lotus japonicus
Database: MapMan bin assignment (PLAZA 5.0)
Identifier: 26.1.1.1
Parent bin: External stimuli response > light > red/far red light

Genes assigned to this bin (3):
- Lj6g0024888
- Lj6g0004822
- Lj5g0019635
